ARHGDIA: predicted functional interactions
Reactome functional interaction network. Organism: Homo sapiens.

- ARHGDIA has a predicted functional interaction (classifier score) with CASP3 (0.91), EZR (0.91), MAPK8 (0.89), MSN (0.93), RHOB (0.99), RHOD (0.89).